Pathway: Carbon fixation in photosynthetic organisms - Borrelia coriaceae
KEGG pathway bcoi00710
Organism: Borrelia coriaceae (Prokaryotes > Bacteria > Spirochaetota > Borrelia)
Derived from the reference map by orthology, which does not show that the pathway is active here.
Only part of this genome's gene assignments is listed here.
Class: Metabolism > Energy metabolism

Reactions
- 3-Phospho-D-glycerate => 3-Phospho-D-glyceroyl phosphate. ATP + 3-Phospho-D-glycerate <=> ADP + 3-Phospho-D-glyceroyl phosphate (R01512, EC 2.7.2.3). Catalysed by phosphoglycerate kinase: bcCo53_000055.
- 3-Phospho-D-glyceroyl phosphate => D-Glyceraldehyde 3-phosphate. D-Glyceraldehyde 3-phosphate + Orthophosphate + NAD+ <=> 3-Phospho-D-glyceroyl phosphate + NADH + H+ (R01061, EC 1.2.1.12). Catalysed by glyceraldehyde 3-phosphate dehydrogenase (phosphorylating): gap (bcCo53_000056).
- D-Glyceraldehyde 3-phosphate <=> Glycerone phosphate (R01015, EC 5.3.1.1). Catalysed by triosephosphate isomerase (TIM): bcCo53_000054.
- D-Glyceraldehyde 3-phosphate + Glycerone phosphate => D-Fructose 1,6-bisphosphate. D-Fructose 1,6-bisphosphate <=> Glycerone phosphate + D-Glyceraldehyde 3-phosphate (R01068, EC 4.1.2.13). Catalysed by fructose-bisphosphate aldolase, class II: fbaA (bcCo53_000439).
- D-Erythrose 4-phosphate + Glycerone phosphate => Sedoheptulose 1,7-bisphosphate. Sedoheptulose 1,7-bisphosphate <=> Glycerone phosphate + D-Erythrose 4-phosphate (R01829, EC 4.1.2.13). Catalysed by fructose-bisphosphate aldolase, class II: fbaA.
- D-Ribose 5-phosphate <=> D-Ribulose 5-phosphate (R01056, EC 5.3.1.6). Catalysed by ribose 5-phosphate isomerase A: rpiA (bcCo53_000657).
